Isoleucine, leucine, valine biosynthesis in Alicyclobacillus acidocaldarius sub acidocaldarius Tc-4-1

Genome GCF_000219875.1 (Bacilli); 10 of 11 orthologous groups present.

- IlvA, Threonine deaminase (COG1171; EC 4.3.1.19): TC41_RS03570 (WP_041694985.1, 407 aa)
  L-threonine = 2-oxobutanoate + NH4(+)
- IlvB, Acetolactate synthase large subunit (COG0028; EC 2.2.1.6): TC41_RS10860 (WP_193352803.1, 579 aa)
  2 pyruvate + H(+) = (2S)-2-acetolactate + CO2
- IlvH, Acetolactate synthase small subunit (COG0440; EC 2.2.1.6): TC41_RS10855 (WP_014465095.1, 176 aa)
  2 pyruvate + H(+) = (2S)-2-acetolactate + CO2
- IlvC, Ketol-acid reductoisomerase (COG0059; EC 1.1.1.86): TC41_RS10850 (WP_041695362.1, 344 aa)
  (1) (2R)-2,3-dihydroxy-3-methylbutanoate + NADP(+) = (2S)-2-acetolactate + NADPH + H(+). (2) (2R,3R)-2,3-dihydroxy-3-methylpentanoate + NADP(+) = (S)-2-ethyl-2-hydroxy-3-oxobutanoate + NADPH + H(+)
- IlvD, Dihydroxyacid dehydratase (COG0129; EC 4.2.1.9): TC41_RS10865 (WP_014465097.1, 557 aa)
  (2R)-2,3-dihydroxy-3-methylbutanoate = 3-methyl-2-oxobutanoate + H2O
- LeuA, Isopropylmalate synthase (COG0119; EC 2.3.3.13): TC41_RS01525 (WP_193352812.1, 564 aa), TC41_RS03680 (WP_014463660.1, 345 aa), TC41_RS03915 (WP_014463709.1, 533 aa), TC41_RS06985 (WP_014464318.1, 352 aa), TC41_RS09980 (WP_014464924.1, 301 aa)
  3-methyl-2-oxobutanoate + acetyl-CoA + H2O = (2S)-2-isopropylmalate + CoA + H(+)
- LeuC, 3-isopropylmalate dehydratase large subunit (COG0065; EC 4.2.1.33): TC41_RS10840 (WP_014465092.1, 471 aa)
  (2R,3S)-3-isopropylmalate = (2S)-2-isopropylmalate
- LeuD, 3-isopropylmalate dehydratase small subunit (COG0066; EC 4.2.1.33): TC41_RS10835 (WP_014465091.1, 202 aa)
  (2R,3S)-3-isopropylmalate = (2S)-2-isopropylmalate
- IlvE, Branched-chain amino acid aminotransferase (COG0115; EC 2.6.1.42): TC41_RS04745 (WP_041695703.1, 309 aa), TC41_RS05955 (WP_014464106.1, 620 aa), TC41_RS10870 (WP_014465098.1, 295 aa)
  L-leucine + 2-oxoglutarate = 4-methyl-2-oxopentanoate + L-glutamate
- AspB, Alanine aminotransferase (COG0436; EC 2.6.1.2): TC41_RS01270 (WP_041694859.1, 387 aa), TC41_RS03925 (WP_081462242.1, 487 aa), TC41_RS04910 (WP_014463913.1, 391 aa), TC41_RS13760 (WP_014465683.1, 393 aa), TC41_RS14530 (WP_041695532.1, 396 aa), TC41_RS14735 (WP_041695540.1, 387 aa)
  L-alanine + 2-oxoglutarate = pyruvate + L-glutamate
Not found in this genome: TyrB (COG1448)
